Organism: Sphingomonas kyeonggiensis. Proteins placed by automatic annotation (unreviewed entries).

Member: dTDP-4-dehydrorhamnose 3,5-epimerase (EC 5.1.3.13). Genes: GGR46_003501 (A0A7W6JUR6), HNP52_002867 (A0A7W7K2I7)
  dTDP-4-dehydro-6-deoxy-alpha-D-glucose = dTDP-4-dehydro-beta-L-rhamnose [RHEA:16969]
Member: dTDP-4-dehydrorhamnose reductase (EC 1.1.1.133). Genes: HNP52_002865 (A0A7W7K338)
  dTDP-beta-L-rhamnose + NADP(+) = dTDP-4-dehydro-beta-L-rhamnose + NADPH + H(+) [RHEA:21796]

Pathway: dTDP-L-rhamnose biosynthesis (carbohydrate biosynthesis) in Sphingomonas kyeonggiensis.
